Organism: Buttiauxella brennerae ATCC 51605. Proteins placed by automatic annotation (unreviewed entries).

Member: L-rhamnose mutarotase (EC 5.1.3.32). Genes: rhaM (M975_3533, A0A1B7IHG4)
  alpha-L-rhamnose = beta-L-rhamnose [RHEA:25584]

Pathway: L-rhamnose metabolism (carbohydrate metabolism) in Buttiauxella brennerae ATCC 51605.
